PlantSEED subsystem: Cutin biosynthesis

Organism: Glycine max. PlantSEED functional roles with their genes and reactions; genes were assigned by protein similarity to curated Arabidopsis enzymes.

Fatty acid omega-hydroxylase (EC 1.14.13.-)
  genes: Glyma.11G185700.1, Glyma.11G212000.1, Glyma.03G193500.1, Glyma.12G087200.1, Glyma.03G008100.1, Glyma.07G069500.1, Glyma.08G015600.1, Glyma.05G208900.1
  NADPH + O2 + H+ + cis-9,10-Epoxystearic acid => H2O + NADP + 9,10-Epoxy-18-hydroxystearate
  NADPH + O2 + H+ + 9,10-Dihydroxystearic acid => H2O + NADP + 9,10,18-Trihydroxystearate
  NADPH + O2 + H+ + Palmitate => H2O + NADP + 16-Hydroxypalmitate
  2 NADPH + O2 + Oleate => H2O + 2 NADP + 18-Hydroxyoleate
Glycerol-3-phosphate 2-O-acyltransferase (EC 2.3.1.198)
  genes: Glyma.14G167400.1, Glyma.10G011000.1, Glyma.03G221100.1, Glyma.13G085700.1, Glyma.19G218100.1, Glyma.02G010600.1, Glyma.03G221300.1, Glyma.14G167300.1, Glyma.03G008300.1, Glyma.07G069700.1, Glyma.02G249300.1, Glyma.14G067200.1, Glyma.U025100.1, Glyma.18G197800.1, Glyma.06G255600.1, Glyma.07G146800.1, Glyma.03G078600.1, Glyma.10G119900.1, Glyma.20G070400.1, Glyma.01G113200.1
  Glycerol-3-phosphate + ACYL-COA <=> CoA + 2-Acyl-sn-glycerol-3-phosphates
Long-chain fatty acid omega-hydroxylase of sporopollenin biosynthesis (EC 1.14.13.-)
  genes: Glyma.07G043300.1, Glyma.16G011700.1
  2 NADPH + O2 + Fatty-Acids <=> H2O + 2 NADP + OMEGA-HYDROXY-FATTY-ACID
Long-chain fatty acid omega-alcohol dehydrogenase (EC 1.1.1.-)
  genes: Glyma.15G024200.1, Glyma.13G350300.1, Glyma.08G193100.1, Glyma.07G009900.1
  NADP + 18-Hydroxyoleate <=> NADPH + H+ + 18-Oxooleate
  NADP + 16-Hydroxypalmitate <=> NADPH + H+ + 16-Oxo-palmitate

Class: Lipids

MetaCyc pathways covered: cutin biosynthesis